A KEGG organism pathway
Organism: Hydrogenophaga crassostreae (Prokaryotes > Bacteria > Betaproteobacteria > Hydrogenophaga)
The steps and any description are KEGG's general ones. This genome's genes are matched to them by orthology.
Only part of this genome's gene assignments is listed here.

[Interactions and regulation (reference wiring, genes placed by orthology)]
LPB072_13200 [iscS] activates LPB072_14375 [TST].
LPB072_13200 [iscS] activates LPB072_18990 [tusA].
LPB072_01285 [ynjE] is linked to LPB072_13200 [iscS] (relation type not given).
LPB072_13200 [iscS] activates LPB072_05205 [moeB].

[Genes]
LPB072_02295: tRNA 2-thiouridine(34) synthase MnmA [K00566; EC 2.8.1.13]
LPB072_14375: sulfurtransferase [K01011; EC 2.8.1.1, 2.8.1.2]
LPB072_09385: molybdenum cofactor biosynthesis protein MoaE [K03635; EC 2.8.1.12]
LPB072_22435: molybdenum cofactor biosynthesis protein C [K03637; EC 4.6.1.17]
LPB072_09900: cyclic pyranopterin phosphate synthase [K03639; EC 4.1.99.22]
LPB072_17360: molybdopterin adenylyltransferase [K03831; EC 2.7.7.75]
LPB072_18990: hypothetical protein [K04085; EC 2.8.1.-]
LPB072_13200: IscS subfamily cysteine desulfurase [K04487; EC 2.8.1.7]
LPB072_01285: hypothetical protein [K21028; EC 2.8.1.11]
LPB072_05205: molybdopterin biosynthesis protein MoeB [K21029; EC 2.7.7.80]

Name of this pathway: Sulfur relay system - Hydrogenophaga crassostreae
KEGG pathway hyl04122
Class: Genetic Information Processing > Folding, sorting and degradation
